Glutathione metabolism in Actinoplanes teichomyceticus

Class: Sulfur metabolism. Proteins placed by automatic annotation (unreviewed entries).

Member: glutathione gamma-glutamate hydrolase (EC 3.4.19.13); gamma-glutamyltransferase (EC 2.3.2.2). Genes: FHX34_104624 (A0A561VRS1)
  glutathione + H2O = L-cysteinylglycine + L-glutamate [RHEA:28807]
  an N-terminal (5-L-glutamyl)-[peptide] + an alpha-amino acid = 5-L-glutamyl amino acid + an N-terminal L-alpha-aminoacyl-[peptide] [RHEA:23904]
  an S-substituted glutathione + H2O = an S-substituted L-cysteinylglycine + L-glutamate [RHEA:59468]
